Pathway: Fatty acid biosynthesis - Erythranthe guttata (spotted monkey flower)
KEGG pathway egt00061
Organism: Erythranthe guttata (spotted monkey flower) (Eukaryotes > Plants > Eudicots > Lopseed family)
Genes are placed on KEGG's reference pathway by orthology. The organism may not use every step.
Class: Metabolism > Lipid metabolism

[Fatty acid biosynthesis, elongation (module M00083, complete in this genome)]
(1) Acetyl-[acyl-carrier protein] + Malonyl-[acyl-carrier protein] => Acetoacetyl-[acp]. Acetyl-[acyl-carrier protein] + Malonyl-[acyl-carrier protein] <=> Acetoacetyl-[acp] + CO2 + Acyl-carrier protein (R04355, EC 2.3.1.179). Catalysed by 3-oxoacyl-[acyl-carrier-protein] synthase II: 105955397, 105968014, 105970259, 105970977, 105973614, KASI (105951376).
(2) Acetoacetyl-[acp] <=> (3R)-3-Hydroxybutanoyl-[acyl-carrier protein]. (3R)-3-Hydroxybutanoyl-[acyl-carrier protein] + NADP+ <=> Acetoacetyl-[acp] + NADPH + H+ (R04533, EC 1.1.1.100). Catalysed by 3-oxoacyl-[acyl-carrier protein] reductase: 105970961, 105976605.
(3) (3R)-3-Hydroxybutanoyl-[acyl-carrier protein] <=> But-2-enoyl-[acyl-carrier protein]. (3R)-3-Hydroxybutanoyl-[acyl-carrier protein] <=> But-2-enoyl-[acyl-carrier protein] + H2O (R04428, EC 4.2.1.59). Catalysed by 3-hydroxyacyl-[acyl-carrier-protein] dehydratase: 105949589.
(4) But-2-enoyl-[acyl-carrier protein] <=> Butyryl-[acp]. Butyryl-[acp] + NAD+ <=> But-2-enoyl-[acyl-carrier protein] + NADH + H+ (R04429, EC 1.3.1.9). Catalysed by enoyl-[acyl-carrier protein] reductase I: MOD1 (105951211), 105976719. Alternatively: Butyryl-[acp] + NADP+ <=> But-2-enoyl-[acyl-carrier protein] + NADPH + H+ (R04430, EC 1.3.1.10, 1.3.1.-). Catalysed by enoyl-[acyl-carrier protein] reductase I: MOD1, 105976719; mitochondrial enoyl-[acyl-carrier protein] reductase / trans-2-enoyl-CoA reductase: 105949143.
(5) Butyryl-[acp] + Malonyl-[acyl-carrier protein] => 3-Oxohexanoyl-[acp]. Butyryl-[acp] + Malonyl-[acyl-carrier protein] <=> 3-Oxohexanoyl-[acp] + CO2 + Acyl-carrier protein (R04952, EC 2.3.1.179). Catalysed by 3-oxoacyl-[acyl-carrier-protein] synthase II: 105955397, 105968014, 105970259, 105970977, 105973614, KASI.
(6) 3-Oxohexanoyl-[acp] <=> (3R)-3-Hydroxyhexanoyl-[acyl-carrier protein]. (3R)-3-Hydroxyhexanoyl-[acyl-carrier protein] + NADP+ <=> 3-Oxohexanoyl-[acp] + NADPH + H+ (R04953, EC 1.1.1.100). Catalysed by 3-oxoacyl-[acyl-carrier protein] reductase: 105970961, 105976605.
(7) (3R)-3-Hydroxyhexanoyl-[acyl-carrier protein] <=> trans-Hex-2-enoyl-[acp]. (3R)-3-Hydroxyhexanoyl-[acyl-carrier protein] <=> trans-Hex-2-enoyl-[acp] + H2O (R04954, EC 4.2.1.59). Catalysed by 3-hydroxyacyl-[acyl-carrier-protein] dehydratase: 105949589.
(8) trans-Hex-2-enoyl-[acp] <=> Hexanoyl-[acp]. Hexanoyl-[acp] + NAD+ <=> trans-Hex-2-enoyl-[acp] + NADH + H+ (R04955, EC 1.3.1.9). Catalysed by enoyl-[acyl-carrier protein] reductase I: MOD1, 105976719. Alternatively: Hexanoyl-[acp] + NADP+ <=> trans-Hex-2-enoyl-[acp] + NADPH + H+ (R04956, EC 1.3.1.10, 1.3.1.-). Catalysed by enoyl-[acyl-carrier protein] reductase I: MOD1, 105976719; mitochondrial enoyl-[acyl-carrier protein] reductase / trans-2-enoyl-CoA reductase: 105949143.
(9) Hexanoyl-[acp] + Malonyl-[acyl-carrier protein] => 3-Oxooctanoyl-[acp]. Hexanoyl-[acp] + Malonyl-[acyl-carrier protein] <=> 3-Oxooctanoyl-[acp] + CO2 + Acyl-carrier protein (R04957, EC 2.3.1.179). Catalysed by 3-oxoacyl-[acyl-carrier-protein] synthase II: 105955397, 105968014, 105970259, 105970977, 105973614, KASI.
(10) 3-Oxooctanoyl-[acp] <=> (3R)-3-Hydroxyoctanoyl-[acyl-carrier protein]. (3R)-3-Hydroxyoctanoyl-[acyl-carrier protein] + NADP+ <=> 3-Oxooctanoyl-[acp] + NADPH + H+ (R04536, EC 1.1.1.100). Catalysed by 3-oxoacyl-[acyl-carrier protein] reductase: 105970961, 105976605.
(11) (3R)-3-Hydroxyoctanoyl-[acyl-carrier protein] <=> trans-Oct-2-enoyl-[acp]. (3R)-3-Hydroxyoctanoyl-[acyl-carrier protein] <=> trans-Oct-2-enoyl-[acp] + H2O (R04537, EC 4.2.1.59). Catalysed by 3-hydroxyacyl-[acyl-carrier-protein] dehydratase: 105949589.
(12) trans-Oct-2-enoyl-[acp] <=> Octanoyl-[acp]. Octanoyl-[acp] + NAD+ <=> trans-Oct-2-enoyl-[acp] + NADH + H+ (R04958, EC 1.3.1.9). Catalysed by enoyl-[acyl-carrier protein] reductase I: MOD1, 105976719. Alternatively: Octanoyl-[acp] + NADP+ <=> trans-Oct-2-enoyl-[acp] + NADPH + H+ (R04959, EC 1.3.1.10, 1.3.1.-). Catalysed by enoyl-[acyl-carrier protein] reductase I: MOD1, 105976719; mitochondrial enoyl-[acyl-carrier protein] reductase / trans-2-enoyl-CoA reductase: 105949143.
(13) Octanoyl-[acp] + Malonyl-[acyl-carrier protein] => 3-Oxodecanoyl-[acp]. Octanoyl-[acp] + Malonyl-[acyl-carrier protein] <=> 3-Oxodecanoyl-[acp] + CO2 + Acyl-carrier protein (R04960, EC 2.3.1.179). Catalysed by 3-oxoacyl-[acyl-carrier-protein] synthase II: 105955397, 105968014, 105970259, 105970977, 105973614, KASI.
(14) 3-Oxodecanoyl-[acp] <=> (3R)-3-Hydroxydecanoyl-[acyl-carrier protein]. (3R)-3-Hydroxydecanoyl-[acyl-carrier protein] + NADP+ <=> 3-Oxodecanoyl-[acp] + NADPH (R04534, EC 1.1.1.100). Catalysed by 3-oxoacyl-[acyl-carrier protein] reductase: 105970961, 105976605.
(15) (3R)-3-Hydroxydecanoyl-[acyl-carrier protein] <=> trans-Dec-2-enoyl-[acp]. (3R)-3-Hydroxydecanoyl-[acyl-carrier protein] <=> trans-Dec-2-enoyl-[acp] + H2O (R04535, EC 4.2.1.59). Catalysed by 3-hydroxyacyl-[acyl-carrier-protein] dehydratase: 105949589.
(16) trans-Dec-2-enoyl-[acp] <=> Decanoyl-[acp]. Decanoyl-[acp] + NAD+ <=> trans-Dec-2-enoyl-[acp] + NADH + H+ (R04961, EC 1.3.1.9). Catalysed by enoyl-[acyl-carrier protein] reductase I: MOD1, 105976719. Alternatively: Decanoyl-[acp] + NADP+ <=> trans-Dec-2-enoyl-[acp] + NADPH + H+ (R04962, EC 1.3.1.10, 1.3.1.-). Catalysed by enoyl-[acyl-carrier protein] reductase I: MOD1, 105976719; mitochondrial enoyl-[acyl-carrier protein] reductase / trans-2-enoyl-CoA reductase: 105949143.
(17) Decanoyl-[acp] + Malonyl-[acyl-carrier protein] => 3-Oxododecanoyl-[acp]. Decanoyl-[acp] + Malonyl-[acyl-carrier protein] <=> 3-Oxododecanoyl-[acp] + CO2 + Acyl-carrier protein (R04963, EC 2.3.1.179). Catalysed by 3-oxoacyl-[acyl-carrier-protein] synthase II: 105955397, 105968014, 105970259, 105970977, 105973614, KASI.
(18) 3-Oxododecanoyl-[acp] <=> (3R)-3-Hydroxydodecanoyl-[acyl-carrier protein]. (3R)-3-Hydroxydodecanoyl-[acyl-carrier protein] + NADP+ <=> 3-Oxododecanoyl-[acp] + NADPH + H+ (R04964, EC 1.1.1.100). Catalysed by 3-oxoacyl-[acyl-carrier protein] reductase: 105970961, 105976605.
(19) (3R)-3-Hydroxydodecanoyl-[acyl-carrier protein] <=> trans-Dodec-2-enoyl-[acp]. (3R)-3-Hydroxydodecanoyl-[acyl-carrier protein] <=> trans-Dodec-2-enoyl-[acp] + H2O (R04965, EC 4.2.1.59). Catalysed by 3-hydroxyacyl-[acyl-carrier-protein] dehydratase: 105949589.
(20) trans-Dodec-2-enoyl-[acp] <=> Dodecanoyl-[acyl-carrier protein]. Dodecanoyl-[acyl-carrier protein] + NAD+ <=> trans-Dodec-2-enoyl-[acp] + NADH + H+ (R04724, EC 1.3.1.9). Catalysed by enoyl-[acyl-carrier protein] reductase I: MOD1, 105976719. Alternatively: Dodecanoyl-[acyl-carrier protein] + NADP+ <=> trans-Dodec-2-enoyl-[acp] + NADPH + H+ (R04725, EC 1.3.1.10, 1.3.1.-). Catalysed by enoyl-[acyl-carrier protein] reductase I: MOD1, 105976719; mitochondrial enoyl-[acyl-carrier protein] reductase / trans-2-enoyl-CoA reductase: 105949143.
(21) Dodecanoyl-[acyl-carrier protein] + Malonyl-[acyl-carrier protein] => 3-Oxotetradecanoyl-[acp]. Dodecanoyl-[acyl-carrier protein] + Malonyl-[acyl-carrier protein] <=> 3-Oxotetradecanoyl-[acp] + CO2 + Acyl-carrier protein (R04726, EC 2.3.1.179). Catalysed by 3-oxoacyl-[acyl-carrier-protein] synthase II: 105955397, 105968014, 105970259, 105970977, 105973614, KASI.
(22) 3-Oxotetradecanoyl-[acp] <=> (3R)-3-Hydroxytetradecanoyl-[acyl-carrier protein]. (3R)-3-Hydroxytetradecanoyl-[acyl-carrier protein] + NADP+ <=> 3-Oxotetradecanoyl-[acp] + NADPH + H+ (R04566, EC 1.1.1.100). Catalysed by 3-oxoacyl-[acyl-carrier protein] reductase: 105970961, 105976605.
(23) (3R)-3-Hydroxytetradecanoyl-[acyl-carrier protein] <=> trans-Tetradec-2-enoyl-[acp]. (3R)-3-Hydroxytetradecanoyl-[acyl-carrier protein] <=> trans-Tetradec-2-enoyl-[acp] + H2O (R04568, EC 4.2.1.59). Catalysed by 3-hydroxyacyl-[acyl-carrier-protein] dehydratase: 105949589.
(24) trans-Tetradec-2-enoyl-[acp] <=> Tetradecanoyl-[acp]. Tetradecanoyl-[acp] + NAD+ <=> trans-Tetradec-2-enoyl-[acp] + NADH + H+ (R04966, EC 1.3.1.9). Catalysed by enoyl-[acyl-carrier protein] reductase I: MOD1, 105976719. Alternatively: Tetradecanoyl-[acp] + NADP+ <=> trans-Tetradec-2-enoyl-[acp] + NADPH + H+ (R04967, EC 1.3.1.10, 1.3.1.-). Catalysed by enoyl-[acyl-carrier protein] reductase I: MOD1, 105976719; mitochondrial enoyl-[acyl-carrier protein] reductase / trans-2-enoyl-CoA reductase: 105949143.
(25) Tetradecanoyl-[acp] + Malonyl-[acyl-carrier protein] => 3-Oxohexadecanoyl-[acp]. Tetradecanoyl-[acp] + Malonyl-[acyl-carrier protein] <=> 3-Oxohexadecanoyl-[acp] + CO2 + Acyl-carrier protein (R04968, EC 2.3.1.179). Catalysed by 3-oxoacyl-[acyl-carrier-protein] synthase II: 105955397, 105968014, 105970259, 105970977, 105973614, KASI.
(26) 3-Oxohexadecanoyl-[acp] <=> (3R)-3-Hydroxypalmitoyl-[acyl-carrier protein]. (3R)-3-Hydroxypalmitoyl-[acyl-carrier protein] + NADP+ <=> 3-Oxohexadecanoyl-[acp] + NADPH + H+ (R04543, EC 1.1.1.100). Catalysed by 3-oxoacyl-[acyl-carrier protein] reductase: 105970961, 105976605.
(27) (3R)-3-Hydroxypalmitoyl-[acyl-carrier protein] <=> trans-Hexadec-2-enoyl-[acp]. (3R)-3-Hydroxypalmitoyl-[acyl-carrier protein] <=> trans-Hexadec-2-enoyl-[acp] + H2O (R04544, EC 4.2.1.59). Catalysed by 3-hydroxyacyl-[acyl-carrier-protein] dehydratase: 105949589.
(28) trans-Hexadec-2-enoyl-[acp] <=> Hexadecanoyl-[acp]. Hexadecanoyl-[acp] + NAD+ <=> trans-Hexadec-2-enoyl-[acp] + NADH + H+ (R04969, EC 1.3.1.9). Catalysed by enoyl-[acyl-carrier protein] reductase I: MOD1, 105976719. Alternatively: Hexadecanoyl-[acp] + NADP+ <=> trans-Hexadec-2-enoyl-[acp] + NADPH + H+ (R04970, EC 1.3.1.10, 1.3.1.-). Catalysed by enoyl-[acyl-carrier protein] reductase I: MOD1, 105976719; mitochondrial enoyl-[acyl-carrier protein] reductase / trans-2-enoyl-CoA reductase: 105949143.

[Fatty acid biosynthesis, initiation (module M00082, complete in this genome)]
(1) Acetyl-CoA <=> Malonyl-CoA. ATP + Acetyl-CoA + HCO3- <=> ADP + Orthophosphate + Malonyl-CoA (R00742, EC 6.4.1.2). Catalysed by acetyl-CoA carboxylase, biotin carboxylase subunit: CAC2 (105960006); acetyl-CoA carboxylase carboxyl transferase subunit alpha: 105953032, 105970001, 105964443; acetyl-CoA carboxylase biotin carboxyl carrier protein: 105955448, 105955614, BCCP2 (105964428); acetyl-CoA carboxylase / biotin carboxylase 1: ACC1 (105950975).
(2) Malonyl-CoA => Malonyl-[acyl-carrier protein]. Malonyl-CoA + Acyl-carrier protein <=> CoA + Malonyl-[acyl-carrier protein] (R01626, EC 2.3.1.39). Catalysed by [acyl-carrier-protein] S-malonyltransferase: EMB3147 (105959642).
(3) From the substrate of step 1: Acetyl-CoA => Acetyl-[acyl-carrier protein]. Reaction R01624. No gene is listed for this step.
(4) Acetyl-[acyl-carrier protein] + Malonyl-[acyl-carrier protein] => Acetoacetyl-[acp]. Reaction R04355 (105955397, 105968014, 105970259, 105970977, 105973614, KASI), as in step 1 of module M00083.
* Alternative to steps 3-4: Acetyl-CoA + Malonyl-[acyl-carrier protein] => Acetoacetyl-[acp]. Acetyl-CoA + Malonyl-[acyl-carrier protein] <=> Acetoacetyl-[acp] + CoA + CO2 (R10707, EC 2.3.1.180). Catalysed by 3-oxoacyl-[acyl-carrier-protein] synthase III: 105952298.

[Further reactions]
* Hexadecanoic acid => Palmitoyl-CoA. ATP + Hexadecanoic acid + CoA <=> AMP + Palmitoyl-CoA + Diphosphate (R01280, EC 6.2.1.3). Catalysed by long-chain-fatty-acid---CoA ligase: 105955264, LACS2 (105957604), 105972188, 105960790, LACS4 (105973764), LACS9 (105974381), LACS8 (105951288), 105963897, 105964534.
* Acyl-[acyl-carrier protein] + Malonyl-[acyl-carrier protein] => 3-Oxoacyl-[acyl-carrier protein]. Acyl-[acyl-carrier protein] + Malonyl-[acyl-carrier protein] <=> 3-Oxoacyl-[acyl-carrier protein] + CO2 + Acyl-carrier protein (R02768, EC 2.3.1.179). Catalysed by 3-oxoacyl-[acyl-carrier-protein] synthase II: 105955397, 105968014, 105970259, 105970977, 105973614, KASI.
* 3-Oxoacyl-[acyl-carrier protein] <=> (3R)-3-Hydroxyacyl-[acyl-carrier protein]. (3R)-3-Hydroxyacyl-[acyl-carrier protein] + NADP+ <=> 3-Oxoacyl-[acyl-carrier protein] + NADPH + H+ (R02767, EC 1.1.1.100). Catalysed by 3-oxoacyl-[acyl-carrier protein] reductase: 105970961, 105976605.
* (3R)-3-Hydroxyacyl-[acyl-carrier protein] <=> trans-2,3-Dehydroacyl-[acyl-carrier protein]. (3R)-3-Hydroxyacyl-[acyl-carrier protein] <=> trans-2,3-Dehydroacyl-[acyl-carrier protein] + H2O (R10208, EC 4.2.1.59). Catalysed by 3-hydroxyacyl-[acyl-carrier-protein] dehydratase: 105949589.
* trans-2,3-Dehydroacyl-[acyl-carrier protein] <=> Acyl-[acyl-carrier protein]. Acyl-[acyl-carrier protein] + NAD+ <=> trans-2,3-Dehydroacyl-[acyl-carrier protein] + NADH + H+ (R01403, EC 1.3.1.9). Catalysed by enoyl-[acyl-carrier protein] reductase I: MOD1, 105976719.
* trans-2,3-Dehydroacyl-[acyl-carrier protein] <=> Acyl-[acyl-carrier protein]. Acyl-[acyl-carrier protein] + NADP+ <=> trans-2,3-Dehydroacyl-[acyl-carrier protein] + NADPH + H+ (R01404, EC 1.3.1.10, 1.3.1.-). Catalysed by enoyl-[acyl-carrier protein] reductase I: MOD1, 105976719; mitochondrial enoyl-[acyl-carrier protein] reductase / trans-2-enoyl-CoA reductase: 105949143.
* Hexadecanoyl-[acp] + Malonyl-[acyl-carrier protein] => 3-Oxostearoyl-[acp]. Hexadecanoyl-[acp] + Malonyl-[acyl-carrier protein] <=> 3-Oxostearoyl-[acp] + Acyl-carrier protein + CO2 (R07762, EC 2.3.1.179). Catalysed by 3-oxoacyl-[acyl-carrier-protein] synthase II: 105955397, 105968014, 105970259, 105970977, 105973614, KASI.
* 3-Oxostearoyl-[acp] <=> (3R)-3-Hydroxyoctadecanoyl-[acyl-carrier protein]. 3-Oxostearoyl-[acp] + NADPH + H+ <=> (3R)-3-Hydroxyoctadecanoyl-[acyl-carrier protein] + NADP+ (R07763, EC 1.1.1.100). Catalysed by 3-oxoacyl-[acyl-carrier protein] reductase: 105970961, 105976605.
* (3R)-3-Hydroxyoctadecanoyl-[acyl-carrier protein] <=> (2E)-Octadecenoyl-[acp]. (3R)-3-Hydroxyoctadecanoyl-[acyl-carrier protein] <=> (2E)-Octadecenoyl-[acp] + H2O (R07764, EC 2.3.1.-, 4.2.1.-). Catalysed by 3-hydroxyacyl-[acyl-carrier-protein] dehydratase: 105949589.
* (2E)-Octadecenoyl-[acp] <=> Octadecanoyl-[acyl-carrier protein]. (2E)-Octadecenoyl-[acp] + NADH + H+ <=> Octadecanoyl-[acyl-carrier protein] + NAD+ (R07765, EC 1.3.1.9). Catalysed by enoyl-[acyl-carrier protein] reductase I: MOD1, 105976719.
* Octadecanoyl-[acyl-carrier protein] => Oleoyl-[acyl-carrier protein]. Octadecanoyl-[acyl-carrier protein] + 2 Reduced ferredoxin + Oxygen + 2 H+ <=> Oleoyl-[acyl-carrier protein] + 2 Oxidized ferredoxin + 2 H2O (R03370, EC 1.14.19.2). Catalysed by acyl-[acyl-carrier protein] desaturase: 105953974, 105955466, 105955628, 105959499, 105959500.
* Oleoyl-[acyl-carrier protein] => (9Z)-Octadecenoic acid. Oleoyl-[acyl-carrier protein] + H2O <=> Acyl-carrier protein + (9Z)-Octadecenoic acid (R02814, EC 3.1.2.14). Catalysed by fatty acyl-ACP thioesterase A: FATA (105954420).
* Octadecanoyl-[acyl-carrier protein] => Octadecanoic acid. Octadecanoyl-[acyl-carrier protein] + H2O <=> Acyl-carrier protein + Octadecanoic acid (R08163, EC 3.1.2.14). Catalysed by fatty acyl-ACP thioesterase A: FATA.
* Octanoyl-[acp] => Octanoic acid. Octanoyl-[acp] + H2O <=> Acyl-carrier protein + Octanoic acid (R08157, EC 3.1.2.21). Catalysed by fatty acyl-ACP thioesterase B: FATB (105974064), 105951633.
* Decanoyl-[acp] => Decanoic acid. Decanoyl-[acp] + H2O <=> Acyl-carrier protein + Decanoic acid (R08158, EC 3.1.2.21). Catalysed by fatty acyl-ACP thioesterase B: FATB, 105951633.
* Dodecanoyl-[acyl-carrier protein] => Dodecanoic acid. Dodecanoyl-[acyl-carrier protein] + H2O <=> Acyl-carrier protein + Dodecanoic acid (R04014, EC 3.1.2.14, 3.1.2.21). Catalysed by fatty acyl-ACP thioesterase B: FATB, 105951633.
* Tetradecanoyl-[acp] => Tetradecanoic acid. Tetradecanoyl-[acp] + H2O <=> Acyl-carrier protein + Tetradecanoic acid (R08159, EC 3.1.2.14). Catalysed by fatty acyl-ACP thioesterase B: FATB, 105951633.
* Hexadecanoyl-[acp] => Hexadecanoic acid. Hexadecanoyl-[acp] + H2O <=> Acyl-carrier protein + Hexadecanoic acid (R01706, EC 3.1.2.14). Catalysed by fatty acyl-ACP thioesterase B: FATB, 105951633.
* Hexadecanoyl-[acp] => Hexadecenoyl-[acyl-carrier protein]. Hexadecanoyl-[acp] + 2 Reduced ferredoxin + Oxygen + 2 H+ <=> Hexadecenoyl-[acyl-carrier protein] + 2 Oxidized ferredoxin + 2 H2O (R08161, EC 1.14.19.2). Catalysed by acyl-[acyl-carrier protein] desaturase: 105953974, 105955466, 105955628, 105959499, 105959500.
* Hexadecenoyl-[acyl-carrier protein] => (9Z)-Hexadecenoic acid. Hexadecenoyl-[acyl-carrier protein] + H2O <=> Acyl-carrier protein + (9Z)-Hexadecenoic acid (R08162, EC 3.1.2.14). Catalysed by fatty acyl-ACP thioesterase A: FATA.
* Long-chain fatty acid => Long-chain acyl-CoA. ATP + Long-chain fatty acid + CoA <=> AMP + Diphosphate + Long-chain acyl-CoA (R00390, EC 6.2.1.3). Catalysed by long-chain-fatty-acid---CoA ligase: 105955264, LACS2, 105972188, 105960790, LACS4, LACS9, LACS8, 105963897, 105964534.
* Malonate => Malonyl-CoA. ATP + Malonate + CoA <=> AMP + Diphosphate + Malonyl-CoA (R12300, EC 6.2.1.76, 6.2.1.-). Catalysed by malonyl-CoA/methylmalonyl-CoA synthetase: AAE13 (105975855).
* Long-chain acyl-[acyl-carrier protein] => Long-chain fatty acid. Long-chain acyl-[acyl-carrier protein] + H2O <=> Acyl-carrier protein + Long-chain fatty acid (R12329, EC 3.1.2.14, 3.1.2.21). Catalysed by fatty acyl-ACP thioesterase B: FATB, 105951633; fatty acyl-ACP thioesterase A: FATA.

[Other genes on the map]
* 105954807: acyl carrier protein 1, mitochondrial-like [K03955]
* 105955461: acyl carrier protein 2, mitochondrial-like [K03955]
* 105955620: acyl carrier protein 2, mitochondrial-like [K03955]
* MTACP3 (105962186): acyl carrier protein 3, mitochondrial [K03955]
* MTACP-1 (105965452): acyl carrier protein 1, mitochondrial-like [K03955]

[Modules complete in this genome]
* beta-Oxidation, acyl-CoA synthesis (M00086)
* Fatty acid biosynthesis, initiation (M00082)
* Fatty acid biosynthesis, elongation (M00083)
